# Pantothenate and CoA biosynthesis - Mammaliicoccus vitulinus
KEGG pathway mvt00770
Organism: Mammaliicoccus vitulinus (Prokaryotes > Bacteria > Bacilli > Mammaliicoccus)
Projected from a reference pathway through KEGG orthologs, so not all of it need apply to this organism.
Class: Metabolism > Metabolism of cofactors and vitamins

## Pantothenate biosynthesis, valine/L-aspartate => pantothenate (module M00119, complete in this genome)
1) L-Valine <=> 3-Methyl-2-oxobutanoic acid. L-Valine + 2-Oxoglutarate <=> 3-Methyl-2-oxobutanoic acid + L-Glutamate (R01214, EC 2.6.1.42). Catalysed by branched-chain amino acid aminotransferase: I6J10_02995, I6J10_12000.
2) 3-Methyl-2-oxobutanoic acid => 2-Dehydropantoate. 5,10-Methylenetetrahydrofolate + 3-Methyl-2-oxobutanoic acid + H2O <=> Tetrahydrofolate + 2-Dehydropantoate (R01226, EC 2.1.2.11). Catalysed by 3-methyl-2-oxobutanoate hydroxymethyltransferase: panB (I6J10_00205).
3) 2-Dehydropantoate <=> (R)-Pantoate. (R)-Pantoate + NADP+ <=> 2-Dehydropantoate + NADPH + H+ (R02472, EC 1.1.1.169). Catalysed by 2-dehydropantoate 2-reductase: I6J10_00200.
4) New starting compound: L-Aspartate => beta-Alanine. L-Aspartate <=> beta-Alanine + CO2 (R00489, EC 4.1.1.11). Catalysed by aspartate 1-decarboxylase: I6J10_09580.
5) (R)-Pantoate + beta-Alanine => Pantothenate. ATP + (R)-Pantoate + beta-Alanine <=> AMP + Diphosphate + Pantothenate (R02473, EC 6.3.2.1). Catalysed by pantoate--beta-alanine ligase: I6J10_00210.

## Coenzyme A biosynthesis, pantothenate => CoA (module M00120, complete in this genome)
1) Pantothenate => D-4'-Phosphopantothenate. ATP + Pantothenate <=> ADP + D-4'-Phosphopantothenate (R03018, EC 2.7.1.33). Catalysed by type I pantothenate kinase: I6J10_11215; type II pantothenate kinase: coaW (I6J10_08010).
2) D-4'-Phosphopantothenate => (R)-4'-Phosphopantothenoyl-L-cysteine. CTP + D-4'-Phosphopantothenate + L-Cysteine <=> CMP + Diphosphate + (R)-4'-Phosphopantothenoyl-L-cysteine (R04231, EC 6.3.2.5). Catalysed by phosphopantothenoylcysteine decarboxylase / phosphopantothenate---cysteine ligase: coaBC (I6J10_03185).
3) (R)-4'-Phosphopantothenoyl-L-cysteine => Pantetheine 4'-phosphate. (R)-4'-Phosphopantothenoyl-L-cysteine <=> Pantetheine 4'-phosphate + CO2 (R03269, EC 4.1.1.36). Catalysed by phosphopantothenoylcysteine decarboxylase / phosphopantothenate---cysteine ligase: coaBC.
4) Pantetheine 4'-phosphate <=> Dephospho-CoA. ATP + Pantetheine 4'-phosphate <=> Diphosphate + Dephospho-CoA (R03035, EC 2.7.7.3). Catalysed by pantetheine-phosphate adenylyltransferase: coaD (I6J10_02840).
5) Dephospho-CoA => CoA. ATP + Dephospho-CoA <=> ADP + CoA (R00130, EC 2.7.1.24). Catalysed by dephospho-CoA kinase: I6J10_05930.

## Further reactions
* 3-Aminopropanal => beta-Alanine. 3-Aminopropanal + NAD+ + H2O <=> beta-Alanine + NADH + H+ (R00904, EC 1.2.1.3). Catalysed by aldehyde dehydrogenase (NAD+): I6J10_07965.
* CoA + Apo-[acyl-carrier protein] => Acyl-carrier protein + Adenosine 3',5'-bisphosphate. CoA + Apo-[acyl-carrier protein] <=> Adenosine 3',5'-bisphosphate + Acyl-carrier protein (R01625, EC 2.7.8.7). Catalysed by holo-[acyl-carrier protein] synthase: acpS (I6J10_07745).
* Pyruvate => (S)-2-Acetolactate. (S)-2-Acetolactate + CO2 <=> 2 Pyruvate (R00226, EC 2.2.1.6). Catalysed by acetolactate synthase I/II/III large subunit: ilvB (I6J10_07635); acetolactate synthase I/III small subunit: ilvN (I6J10_07640).
* (S)-2-Acetolactate => (R)-2,3-Dihydroxy-3-methylbutanoate. (R)-2,3-Dihydroxy-3-methylbutanoate + NADP+ <=> (S)-2-Acetolactate + NADPH + H+ (R04439, EC 1.1.1.86). Catalysed by ketol-acid reductoisomerase: ilvC (I6J10_07645).
* (R)-2,3-Dihydroxy-3-methylbutanoate => 3-Methyl-2-oxobutanoic acid. (R)-2,3-Dihydroxy-3-methylbutanoate <=> 3-Methyl-2-oxobutanoic acid + H2O (R04441, EC 4.2.1.9). Catalysed by dihydroxy-acid dehydratase: ilvD (I6J10_07630).
* Pantetheine => Pantetheine 4'-phosphate. ATP + Pantetheine <=> ADP + Pantetheine 4'-phosphate (R02971, EC 2.7.1.33). Catalysed by type I pantothenate kinase: I6J10_11215; type II pantothenate kinase: coaW.
* N-((R)-Pantothenoyl)-L-cysteine => (R)-4'-Phosphopantothenoyl-L-cysteine. ATP + N-((R)-Pantothenoyl)-L-cysteine <=> ADP + (R)-4'-Phosphopantothenoyl-L-cysteine (R04391, EC 2.7.1.33). Catalysed by type I pantothenate kinase: I6J10_11215; type II pantothenate kinase: coaW.

## Modules complete in this genome
* Valine/isoleucine biosynthesis, pyruvate => valine / 2-oxobutanoate => isoleucine (M00019)
* Pantothenate biosynthesis, valine/L-aspartate => pantothenate (M00119)
* Coenzyme A biosynthesis, pantothenate => CoA (M00120)
